Organism: Duganella fentianensis. Proteins placed by automatic annotation (unreviewed entries).

Member: molybdopterin synthase (EC 2.8.1.12). Genes: GTP23_09750 (A0A845I2L6)
  2 [molybdopterin-synthase sulfur-carrier protein]-C-terminal-Gly-aminoethanethioate + cyclic pyranopterin phosphate + H2O = molybdopterin + 2 [molybdopterin-synthase sulfur-carrier protein]-C-terminal Gly-Gly + 2 H(+) [RHEA:26333]
Member: molybdopterin adenylyltransferase (EC 2.7.7.75). Genes: GTP23_01585 (A0A845HZ51)
  molybdopterin + ATP + H(+) = adenylyl-molybdopterin + diphosphate [RHEA:31331]
Member: molybdopterin molybdotransferase (EC 2.10.1.1). Genes: GTP23_11640 (A0A845I1W6)
  adenylyl-molybdopterin + molybdate = Mo-molybdopterin + AMP + H(+) [RHEA:35047]
Member: molybdopterin molybdotransferase (EC 2.10.1.1); molybdenum cofactor guanylyltransferase (EC 2.7.7.77). Genes: mobA (GTP23_03860, A0A845HT84)
  adenylyl-molybdopterin + molybdate = Mo-molybdopterin + AMP + H(+) [RHEA:35047]
  Mo-molybdopterin + GTP + H(+) = Mo-molybdopterin guanine dinucleotide + diphosphate [RHEA:34243]
Member: GTP 3',8-cyclase (EC 4.1.99.22). Genes: moaA (GTP23_03865, A0A845HRW7), moaA (GTP23_11445, A0A845HXD5)
  GTP + AH2 + S-adenosyl-L-methionine = (8S)-3',8-cyclo-7,8-dihydroguanosine 5'-triphosphate + 5'-deoxyadenosine + L-methionine + A + H(+) [RHEA:49576]
Member: cyclic pyranopterin monophosphate synthase (EC 4.6.1.17). Genes: moaC (GTP23_01140, A0A845HVX5)
  (8S)-3',8-cyclo-7,8-dihydroguanosine 5'-triphosphate = cyclic pyranopterin phosphate + diphosphate [RHEA:49580]

Pathway: molybdopterin biosynthesis (cofactor biosynthesis) in Duganella fentianensis.
